A KEGG organism pathway
Organism: Actinoplanes missouriensis (Prokaryotes > Bacteria > Actinomycetota > Actinoplanes)
Genes are placed on KEGG's reference pathway by orthology. The organism may not use every step.

Reaction sequence 1 (genes listed for only part of it)
(1) L-Tyrosine <=> 3-(4-Hydroxyphenyl)pyruvate. L-Tyrosine + 2-Oxoglutarate <=> 3-(4-Hydroxyphenyl)pyruvate + L-Glutamate (R00734, EC 2.6.1.1, 2.6.1.9). Catalysed by aspartate aminotransferase: AMIS_38820; histidinol-phosphate aminotransferase: AMIS_10860, AMIS_15420, AMIS_77430.
(2) 3-(4-Hydroxyphenyl)pyruvate => Homogentisate. 3-(4-Hydroxyphenyl)pyruvate + Oxygen <=> Homogentisate + CO2 (R02521, EC 1.13.11.27). Catalysed by 4-hydroxyphenylpyruvate dioxygenase: AMIS_42960.
(3) Homogentisate => 4-Maleylacetoacetate. Homogentisate + Oxygen <=> 4-Maleylacetoacetate (R02519, EC 1.13.11.5). Catalysed by homogentisate 1,2-dioxygenase: AMIS_42950.
(4) 4-Maleylacetoacetate => 4-Fumarylacetoacetate. Reaction R03181. No gene is listed for this step.
(5) 4-Fumarylacetoacetate => Acetoacetate + Fumarate. Acetoacetate + Fumarate <=> 4-Fumarylacetoacetate + H2O (R01364, EC 3.7.1.2). Catalysed by fumarylacetoacetase: AMIS_42930.

Further reactions
* Tyramine => 4-Hydroxyphenylacetaldehyde. Tyramine + H2O + Oxygen <=> 4-Hydroxyphenylacetaldehyde + Ammonia + Hydrogen peroxide (R02382, EC 1.4.3.4). Catalysed by monoamine oxidase: AMIS_26990.
* Maleylpyruvate <=> 3-Fumarylpyruvate (R03868, EC 5.2.1.4). Catalysed by maleylpyruvate isomerase: AMIS_16010.
* 4-Hydroxyphenylacetaldehyde => 4-Hydroxyphenylethanol. 4-Hydroxyphenylethanol + NAD+ <=> 4-Hydroxyphenylacetaldehyde + NADH + H+ (R04304, EC 1.1.1.90). Catalysed by aryl-alcohol dehydrogenase: AMIS_23030.
* Succinate semialdehyde => Succinate. Succinate semialdehyde + NAD+ + H2O <=> Succinate + NADH + H+ (R00713, EC 1.2.1.16). Catalysed by succinate-semialdehyde dehydrogenase / glutarate-semialdehyde dehydrogenase: AMIS_23970, AMIS_27030, AMIS_32860, AMIS_51160.
* Succinate semialdehyde => Succinate. Succinate semialdehyde + NADP+ + H2O <=> Succinate + NADPH + H+ (R00714, EC 1.2.1.16, 1.2.1.79). Catalysed by succinate-semialdehyde dehydrogenase / glutarate-semialdehyde dehydrogenase: AMIS_23970, AMIS_27030, AMIS_32860, AMIS_51160.
* Dopamine => 3,4-Dihydroxyphenylacetaldehyde. Dopamine + H2O + Oxygen <=> 3,4-Dihydroxyphenylacetaldehyde + Ammonia + Hydrogen peroxide (R04300, EC 1.4.3.4). Catalysed by monoamine oxidase: AMIS_26990.
* 3-Methoxytyramine => 3-Methoxy-4-hydroxyphenylacetaldehyde. 3-Methoxytyramine + H2O + Oxygen <=> 3-Methoxy-4-hydroxyphenylacetaldehyde + Hydrogen peroxide + Ammonia (R04890, EC 1.4.3.4). Catalysed by monoamine oxidase: AMIS_26990.
* L-Noradrenaline => 3,4-Dihydroxymandelaldehyde. L-Noradrenaline + H2O + Oxygen <=> 3,4-Dihydroxymandelaldehyde + Ammonia + Hydrogen peroxide (R02532, EC 1.4.3.4). Catalysed by monoamine oxidase: AMIS_26990.
* L-Normetanephrine => 3-Methoxy-4-hydroxyphenylglycolaldehyde. L-Normetanephrine + H2O + Oxygen <=> 3-Methoxy-4-hydroxyphenylglycolaldehyde + Ammonia + Hydrogen peroxide (R04893, EC 1.4.3.4). Catalysed by monoamine oxidase: AMIS_26990.
* L-Adrenaline => 3,4-Dihydroxymandelaldehyde. L-Adrenaline + H2O + Oxygen <=> 3,4-Dihydroxymandelaldehyde + Methylamine + Hydrogen peroxide (R02919, EC 1.4.3.4). Catalysed by monoamine oxidase: AMIS_26990.
* L-Metanephrine => 3-Methoxy-4-hydroxyphenylglycolaldehyde. L-Metanephrine + H2O + Oxygen <=> 3-Methoxy-4-hydroxyphenylglycolaldehyde + Hydrogen peroxide + Methylamine (R04894, EC 1.4.3.4). Catalysed by monoamine oxidase: AMIS_26990.
* 3,4-Dihydroxyphenylethyleneglycol <=> 3,4-Dihydroxymandelaldehyde. 3,4-Dihydroxyphenylethyleneglycol + NAD+ <=> 3,4-Dihydroxymandelaldehyde + NADH + H+ (R04880, EC 1.1.1.1). Catalysed by S-(hydroxymethyl)glutathione dehydrogenase / alcohol dehydrogenase: AMIS_21790, AMIS_31830; acetaldehyde dehydrogenase / alcohol dehydrogenase: AMIS_7250; alcohol dehydrogenase, propanol-preferring: AMIS_21590, AMIS_43130, AMIS_46280, AMIS_58950.

The pathway described above: Tyrosine metabolism - Actinoplanes missouriensis
KEGG pathway ams00350
Class: Metabolism > Amino acid metabolism
